One subsystem of fwgem Scytosiphon promiscuus MALE, a genome-scale metabolic model of Scytosiphon promiscuus: 4 reactions and 6 genes.

1. 4-Coumarate:CoA ligase (AMP-forming)
   4-coumarate + CoA + ATP => (E)-4-coumaroyl-CoA + AMP + diphosphate  (cytosol)
   Genes: S_promiscuus_M_contig26_7809_1

2. rxn01178
   3 H+ + 3 malonyl-CoA + (E)-4-coumaroyl-CoA => naringenin chalcone + 3 CO2 + 4 CoA  (cytosol)
   Genes: (S_promiscuus_M_contig24_7053_1) or (S_promiscuus_M_contig8_18061_1) or (S_promiscuus_M_contig43_13316_1 and S_promiscuus_M_contig26_7604_1) or (S_promiscuus_M_contig43_13316_1 and S_promiscuus_M_contig26_7604_1 and S_promiscuus_M_contig24_7053_1 and S_promiscuus_M_contig8_18061_1)

3. Naringenin chalcone isomerase
   naringenin chalcone => (2S)-naringenin  (cytosol)
   Genes: S_promiscuus_M_contig3_9176_1

4. RXN-11468
   dihydro-4-coumaroyl-CoA + 3 malonyl-CoA + 3 H+ => phloretin + 4 CoA + 3 CO2  (cytosol)
   Genes: (S_promiscuus_M_contig43_13316_1 and S_promiscuus_M_contig26_7604_1) or (S_promiscuus_M_contig24_7053_1) or (S_promiscuus_M_contig8_18061_1) or (S_promiscuus_M_contig43_13316_1 and S_promiscuus_M_contig26_7604_1 and S_promiscuus_M_contig24_7053_1 and S_promiscuus_M_contig8_18061_1)

Genes: S_promiscuus_M_contig26_7809_1, S_promiscuus_M_contig3_9176_1, S_promiscuus_M_contig24_7053_1, S_promiscuus_M_contig8_18061_1, S_promiscuus_M_contig43_13316_1, S_promiscuus_M_contig26_7604_1

Subsystem: flavonoid di-C-glucosylation